Organism: Phyllostachys edulis
Source: MosobambooCyc enzyme list, placed on PMN pathways by enzyme name (computationally predicted pathway/genome database)

Reactions in order:
1. a CDP-diacylglycerol + L-serine => CMP + a phosphatidylserine + H+ (EC 2.7.8.8)
   enzyme: phosphatidylserine synthase, encoded by PH02Gene20691, PH02Gene18412, PH02Gene35013, PH02Gene01418, PH02Gene20041, PH02Gene38570
2. a phosphatidylserine + H+ => a phosphatidylethanolamine + CO2 (EC 4.1.1.65)
   enzyme: phosphatidylserine decarboxylase, encoded by PH02Gene48520, PH02Gene29576, PH02Gene06828

Genes (9): PH02Gene20691, PH02Gene18412, PH02Gene35013, PH02Gene01418, PH02Gene20041, PH02Gene38570, PH02Gene48520, PH02Gene29576, PH02Gene06828

This is the pathway phosphatidylserine and phosphatidylethanolamine biosynthesis I

Identifier: PWY-5669
Pathway class: Phosphatidylethanolamine Biosynthesis; Phosphatidylserine Biosynthesis
Linked pathways: glycerone phosphate -> glycolysis I (from glucose 6-phosphate); a CDP-diacylglycerol -> CDP-diacylglycerol biosynthesis I
Evidence in the reference record: experimental

Summary (from the reference record of this pathway):
Phospholipids are the major structural components of biological membranes in plants, animals, and yeasts. In plants, phospholipids predominate extra-chloroplast membranes including the plasma membrane, mitochondria membrane, endoplasmic reticulum, and microsomal membrane, with phosphatidylcholine and phosphatidylethanolamine being the major constituents. Phospholipids are mostly synthesized in the endoplasmic reticulum membrane. Once synthesized, they are transported to other phospholipid containing membranes. There are at least three different pathways contribute to phosphatidylethanolamine biosynthesis, the decarboxylation pathway (depicted here), the phosphoethanolamine transfer pathway (phosphatidylethanolamine biosynthesis II), and the base (head group) exchange reaction (an L-1-phosphatidylethanolamine + L-serine → a 3-O-sn-phosphatidyl-L-serine + ethanolamine). The phosphoethanolamine transfer pathway (phosphatidylethanolamine biosynthesis II) is believed to be the major pathway in phosphatidylserine biosynthesis.
